Gluconeogenesis in Desulfitobacterium dehalogenans ATCC 51507

Class: Carbohydrate biosynthesis. Proteins placed by automatic annotation (unreviewed entries).

Member: glucose-6-phosphate isomerase (EC 5.3.1.9). Genes: pgi (Desde_2649, I4AAI1)
  alpha-D-glucose 6-phosphate = beta-D-fructose 6-phosphate [RHEA:11816]
Member: triose-phosphate isomerase (EC 5.3.1.1). Genes: tpiA (Desde_4032, I4AEA9)
  D-glyceraldehyde 3-phosphate = dihydroxyacetone phosphate [RHEA:18585]
Member: phosphoenolpyruvate carboxykinase (ATP) (EC 4.1.1.49). Genes: pckA (Desde_1020, I4A669)
  oxaloacetate + ATP = phosphoenolpyruvate + ADP + CO2 [RHEA:18617]
Member: L-serine ammonia-lyase (EC 4.3.1.17). Genes: Desde_3295 (I4AC98)
  L-serine = pyruvate + NH4(+) [RHEA:19169]
